L-glutamate degradation I

Organism: Setaria italica
Source: SetariaCyc table of 20230103 (computationally predicted pathway/genome database)

Reaction steps:
1. L-glutamate + H2O + NAD+ => 2-oxoglutarate + ammonium + NADH + H+ (EC 1.4.1.2; GLUTAMATE-DEHYDROGENASE-RXN)
   enzyme: glutamate dehydrogenase, encoded by Seita.7G186100
   enzyme: NAD-dependent glutamate dehydrogenase, encoded by Seita.9G057700

Genes (2): Seita.7G186100, Seita.9G057700

Identifier: GLUTAMATE-DEG1-PWY
Synonyms: GDH shunt
Pathway class: L-glutamate Degradation
Evidence in the reference record: computational

Summary (from the reference record of this pathway):
Plants have evolved to capture available carbon and nitrogen and to maintain the balance of the two to meet different needs of cells for carbon and nitrogen compounds. The ammonia assimilation cycle, involving glutamine synthetase and glutamate synthase, and the glutamate dehydrogenase shunt (GDH shunt) play important roles in the maintenance of carbon and nitrogen balance. The former stores extra nitrogen in the form of glutamate, the latter returns carbons in the amino acid back to carbon metabolism. Under severe carbon shortage conditions, glutamate is converted to 2-oxoglutarate via the GDH shunt. 2-oxoglutarate then enters the TCA cycle and carbon metabolism. Plants lacking the capability of operating the GDH shunt, such as the glutamate dehydrogenase null mutants, have inhibited growth, especially under stress when carbon metabolism is in intense demand[PMID 8643469]. The GDH shunt is also thought to provide a means in maintaining the internal glutamate concentration which was shown remarkably constant in Arabidopsis leaves. The only enzyme involved in the GDH shunt, glutamate dehydrogenase, is NADH-dependent and is located in the mitochondria.
